Glycerophospholipid metabolism in Escherichia vulneris NBRC 102420 (part 1 of 2)
Subsystem of EMBL GEMs Escherichia vulneris NBRC 102420, a genome-scale metabolic model of Escherichia vulneris NBRC 102420. It holds 213 reactions and 23 genes.
The model file names no subsystems; reactions are grouped by the subsystem or pathway that their identifiers have in BiGG, VMH, KEGG or MetaCyc, so a group may be only a fragment of its pathway.

1. Acyl-(acyl carrier protein):phosphate acyltransferase (C12:0)
   Dodecanoyl-ACP (n-C12:0ACP) + H+ + Phosphate → Acyl carrier protein + Dodecanoly-phosphate (n-C12:0)  (cytosol)
   Genes: acpP and WP_072015268.1

2. Acyl-phosphate:glycerol-3-phosphate acyltransferase (C12:0)
   Dodecanoly-phosphate (n-C12:0) + Glycerol 3-phosphate → 1-dodecanoyl-sn-glycerol 3-phosphate + H+ + Phosphate  (cytosol)
   Genes: plsY

3. 1-tetradecanoyl-sn-glycerol 3-phosphate O-acyltransferase (n-C12:0), EC 2.3.1.51
   1-dodecanoyl-sn-glycerol 3-phosphate + Dodecanoyl-ACP (n-C12:0ACP) → Acyl carrier protein + 1,2-didodecanoyl-sn-glycerol 3-phosphate  (cytosol)
   Genes: WP_042390342.1

4. CDP-diacylglycerol synthetase (n-C12:0), EC 2.7.7.41
   CTP + H+ + 1,2-didodecanoyl-sn-glycerol 3-phosphate → CDP-1,2-didodecanoylglycerol + Diphosphate  (cytosol)
   Genes: cdsA

5. Phosphatidylglycerol synthase (n-C12:0), EC 2.7.8.5
   CDP-1,2-didodecanoylglycerol + Glycerol 3-phosphate → CMP + H+ + Phosphatidylglycerophosphate (didodecanoyl, n-C12:0)  (cytosol)
   Genes: pgsA

6. Phosphatidylglycerol phosphate phosphatase (n-C14:0), EC 3.1.3.27
   H2O + Phosphatidylglycerophosphate (didodecanoyl, n-C12:0) → Phosphatidylglycerol (didodecanoyl, n-C12:0) + Phosphate  (cytosol)
   Genes: WP_042391580.1 or WP_042394298.1

7. Phosphatidylserine syntase (n-C12:0), EC 2.7.8.8
   CDP-1,2-didodecanoylglycerol + L-Serine → CMP + H+ + Phosphatidylserine (didodecanoyl, n-C12:0)  (cytosol)
   Genes: WP_042395477.1

8. Phosphatidylserine decarboxylase (n-C12:0), EC 4.1.1.65
   H+ + Phosphatidylserine (didodecanoyl, n-C12:0) → CO2 + Phosphatidylethanolamine (didodecanoyl, n-C12:0)  (cytosol)
   Genes: asd or WP_042391168.1

9. Phosphatidate phosphatase (n-C12:0)
   H2O + 1,2-didodecanoyl-sn-glycerol 3-phosphate → 1,2-Diacyl-sn-glycerol (didodecanoyl, n-C12:0) + Phosphate  (cytosol)
   Genes: WP_042394298.1

10. Diacylglycerol kinase (n-C12:0)
   1,2-Diacyl-sn-glycerol (didodecanoyl, n-C12:0) + ATP → ADP + H+ + 1,2-didodecanoyl-sn-glycerol 3-phosphate  (cytosol)
   Genes: FN633_RS15160

11. Acylphosphatase (C12:0)
   Dodecanoly-phosphate (n-C12:0) + H2O → Dodecanoate (n-C12:0) + 2 H+ + Phosphate  (cytosol)
   Genes: WP_042392505.1

12. 2-acyl-glycerophospho-ethanolamine acyltransferase (n-C12:0)
   2-Acyl-sn-glycero-3-phosphoethanolamine (n-C12:0) + ATP + Dodecanoate (n-C12:0) → AMP + Phosphatidylethanolamine (didodecanoyl, n-C12:0) + Diphosphate  (cytosol)
   Genes: WP_042387943.1

13. 2-acyl-glycerophospho-glycerol acyltransferase (n-C12:0)
   2-Acyl-sn-glycero-3-phosphoglycerol (n-C12:0) + ATP + Dodecanoate (n-C12:0) → AMP + Phosphatidylglycerol (didodecanoyl, n-C12:0) + Diphosphate  (cytosol)
   Genes: WP_042387943.1

14. Acyl-(acyl carrier protein):phosphate acyltransferase (C14:0)
   H+ + Myristoyl-ACP (n-C14:0ACP) + Phosphate → Acyl carrier protein + Tetradecanoyl-phosphate (n-C14:0)  (cytosol)
   Genes: acpP and WP_072015268.1

15. Acyl-phosphate:glycerol-3-phosphate acyltransferase (C14:0)
   Glycerol 3-phosphate + Tetradecanoyl-phosphate (n-C14:0) → 1-tetradecanoyl-sn-glycerol 3-phosphate + H+ + Phosphate  (cytosol)
   Genes: plsY

16. 1-tetradecanoyl-sn-glycerol 3-phosphate O-acyltransferase (n-C14:0), EC 2.3.1.51
   1-tetradecanoyl-sn-glycerol 3-phosphate + Myristoyl-ACP (n-C14:0ACP) → Acyl carrier protein + 1,2-ditetradecanoyl-sn-glycerol 3-phosphate  (cytosol)
   Genes: WP_042390342.1

17. CDP-diacylglycerol synthetase (n-C14:0), EC 2.7.7.41
   CTP + H+ + 1,2-ditetradecanoyl-sn-glycerol 3-phosphate → CDP-1,2-ditetradecanoylglycerol + Diphosphate  (cytosol)
   Genes: cdsA

18. Phosphatidylglycerol synthase (n-C14:0)
   CDP-1,2-ditetradecanoylglycerol + Glycerol 3-phosphate → CMP + H+ + Phosphatidylglycerophosphate (ditetradecanoyl, n-C14:0)  (cytosol)
   Genes: pgsA

19. Phosphatidylglycerol phosphate phosphatase (n-C14:0)
   H2O + Phosphatidylglycerophosphate (ditetradecanoyl, n-C14:0) → Phosphatidylglycerol (ditetradecanoyl, n-C14:0) + Phosphate  (cytosol)
   Genes: WP_042391580.1 or WP_042394298.1

20. Phosphatidylserine syntase (n-C14:0)
   CDP-1,2-ditetradecanoylglycerol + L-Serine → CMP + H+ + Phosphatidylserine (ditetradecanoyl, n-C14:0)  (cytosol)
   Genes: WP_042395477.1

21. Phosphatidylserine decarboxylase (n-C14:0)
   H+ + Phosphatidylserine (ditetradecanoyl, n-C14:0) → CO2 + Phosphatidylethanolamine (ditetradecanoyl, n-C14:0)  (cytosol)
   Genes: asd

22. Phosphatidate phosphatase (n-C14:0)
   H2O + 1,2-ditetradecanoyl-sn-glycerol 3-phosphate → 1,2-Diacyl-sn-glycerol (ditetradecanoyl, n-C14:0) + Phosphate  (cytosol)
   Genes: WP_042394298.1

23. Diacylglycerol kinase (n-C14:0)
   1,2-Diacyl-sn-glycerol (ditetradecanoyl, n-C14:0) + ATP → ADP + H+ + 1,2-ditetradecanoyl-sn-glycerol 3-phosphate  (cytosol)
   Genes: FN633_RS15160

24. Acylphosphatase (C14:0)
   H2O + Tetradecanoyl-phosphate (n-C14:0) → 2 H+ + Phosphate + Tetradecanoate (n-C14:0)  (cytosol)
   Genes: WP_042392505.1

25. 2-acyl-glycerophospho-ethanolamine acyltransferase (n-C14:0)
   2-Acyl-sn-glycero-3-phosphoethanolamine (n-C14:0) + ATP + Tetradecanoate (n-C14:0) → AMP + Phosphatidylethanolamine (ditetradecanoyl, n-C14:0) + Diphosphate  (cytosol)
   Genes: WP_042387943.1

26. 2-acyl-glycerophospho-glycerol acyltransferase (n-C14:0)
   2-Acyl-sn-glycero-3-phosphoglycerol (n-C14:0) + ATP + Tetradecanoate (n-C14:0) → AMP + Phosphatidylglycerol (ditetradecanoyl, n-C14:0) + Diphosphate  (cytosol)
   Genes: WP_042387943.1

27. Acyl-(acyl carrier protein):phosphate acyltransferase (C14:1)
   H+ + Phosphate + Cis-tetradec-7-enoyl-[acyl-carrier protein] (n-C14:1) → Acyl carrier protein + Tetradecanoyl-phosphate (n-C14:1)  (cytosol)
   Genes: acpP and WP_072015268.1

28. Acyl-phosphate:glycerol-3-phosphate acyltransferase (C14:1)
   Glycerol 3-phosphate + Tetradecanoyl-phosphate (n-C14:1) → 1-tetradec-7-enoyl-sn-glycerol 3-phosphate + H+ + Phosphate  (cytosol)
   Genes: plsY

29. 1-tetradec-7-enoyl-sn-glycerol 3-phosphate O-acyltransferase (n-C14:1), EC 2.3.1.51
   1-tetradec-7-enoyl-sn-glycerol 3-phosphate + Cis-tetradec-7-enoyl-[acyl-carrier protein] (n-C14:1) → Acyl carrier protein + 1,2-ditetradec-7-enoyl-sn-glycerol 3-phosphate  (cytosol)
   Genes: WP_042390342.1

30. CDP-diacylglycerol synthetase (n-C14:1), EC 2.7.7.41
   CTP + H+ + 1,2-ditetradec-7-enoyl-sn-glycerol 3-phosphate → CDP-1,2-ditetradec-7-enoylglycerol + Diphosphate  (cytosol)
   Genes: cdsA

31. Phosphatidylglycerol synthase (n-C14:1)
   CDP-1,2-ditetradec-7-enoylglycerol + Glycerol 3-phosphate → CMP + H+ + Phosphatidylglycerophosphate (ditetradec-7-enoyl, n-C14:1)  (cytosol)
   Genes: pgsA

32. Phosphatidylglycerol phosphate phosphatase (n-C14:1)
   H2O + Phosphatidylglycerophosphate (ditetradec-7-enoyl, n-C14:1) → Phosphatidylglycerol (ditetradec-7-enoyl, n-C14:1) + Phosphate  (cytosol)
   Genes: WP_042391580.1 or WP_042394298.1

33. Phosphatidylserine syntase (n-C14:1)
   CDP-1,2-ditetradec-7-enoylglycerol + L-Serine → CMP + H+ + Phosphatidylserine (ditetradec-7-enoyl, n-C14:1)  (cytosol)
   Genes: WP_042395477.1

34. Phosphatidylserine decarboxylase (n-C14:1)
   H+ + Phosphatidylserine (ditetradec-7-enoyl, n-C14:1) → CO2 + Phosphatidylethanolamine (ditetradec-7-enoyl, n-C14:1)  (cytosol)
   Genes: asd

35. Phosphatidate phosphatase (n-C14:1)
   H2O + 1,2-ditetradec-7-enoyl-sn-glycerol 3-phosphate → 1,2-Diacyl-sn-glycerol (ditetradec-7-enoyl, n-C14:1) + Phosphate  (cytosol)
   Genes: WP_042394298.1

36. Diacylglycerol kinase (n-C14:1)
   1,2-Diacyl-sn-glycerol (ditetradec-7-enoyl, n-C14:1) + ATP → ADP + H+ + 1,2-ditetradec-7-enoyl-sn-glycerol 3-phosphate  (cytosol)
   Genes: FN633_RS15160

37. Acylphosphatase (C14:1)
   H2O + Tetradecanoyl-phosphate (n-C14:1) → 2 H+ + Phosphate + Tetradecenoate (n-C14:1)  (cytosol)
   Genes: WP_042392505.1

38. 2-acyl-glycerophospho-ethanolamine acyltransferase (n-C14:1)
   2-Acyl-sn-glycero-3-phosphoethanolamine (n-C14:1) + ATP + Tetradecenoate (n-C14:1) → AMP + Phosphatidylethanolamine (ditetradec-7-enoyl, n-C14:1) + Diphosphate  (cytosol)
   Genes: WP_042387943.1

39. 2-acyl-glycerophospho-glycerol acyltransferase (n-C14:1)
   2-Acyl-sn-glycero-3-phosphoglycerol (n-C14:1) + ATP + Tetradecenoate (n-C14:1) → AMP + Phosphatidylglycerol (ditetradec-7-enoyl, n-C14:1) + Diphosphate  (cytosol)
   Genes: WP_042387943.1

40. Acyl-(acyl carrier protein):phosphate acyltransferase (C16:0)
   H+ + Palmitoyl-ACP (n-C16:0ACP) + Phosphate → Acyl carrier protein + Hexadecanoyl-phosphate (n-C16:0)  (cytosol)
   Genes: acpP and WP_072015268.1

41. Acyl-phosphate:glycerol-3-phosphate acyltransferase (C16:0)
   Glycerol 3-phosphate + Hexadecanoyl-phosphate (n-C16:0) → 1-hexadecanoyl-sn-glycerol 3-phosphate + H+ + Phosphate  (cytosol)
   Genes: plsY

42. 1-hexadecanoyl-sn-glycerol 3-phosphate O-acyltransferase (n-C16:0), EC 2.3.1.51
   1-hexadecanoyl-sn-glycerol 3-phosphate + Palmitoyl-ACP (n-C16:0ACP) → Acyl carrier protein + 1,2-dihexadecanoyl-sn-glycerol 3-phosphate  (cytosol)
   Genes: WP_042390342.1

43. CDP-diacylglycerol synthetase (n-C16:0), EC 2.7.7.41
   CTP + H+ + 1,2-dihexadecanoyl-sn-glycerol 3-phosphate → CDP-1,2-dihexadecanoylglycerol + Diphosphate  (cytosol)
   Genes: cdsA

44. CDPPT160
   CDP-1,2-dihexadecanoylglycerol + Myo-Inositol → CMP + H+ + Phosphatidyl 1D myo inositol  (cytosol)

45. Phosphatidylglycerol synthase (n-C16:0), EC 2.7.8.5
   CDP-1,2-dihexadecanoylglycerol + Glycerol 3-phosphate → CMP + H+ + Phosphatidylglycerophosphate (dihexadecanoyl, n-C16:0)  (cytosol)
   Genes: pgsA

46. Phosphatidylglycerol phosphate phosphatase (n-C16:0), EC 3.1.3.27
   H2O + Phosphatidylglycerophosphate (dihexadecanoyl, n-C16:0) → Phosphatidylglycerol (dihexadecanoyl, n-C16:0) + Phosphate  (cytosol)
   Genes: WP_042391580.1 or WP_042394298.1

47. Phosphatidylserine syntase (n-C16:0), EC 2.7.8.8
   CDP-1,2-dihexadecanoylglycerol + L-Serine → CMP + H+ + Phosphatidylserine (dihexadecanoyl, n-C16:0)  (cytosol)
   Genes: WP_042395477.1

48. Phosphatidylserine decarboxylase (n-C16:0), EC 4.1.1.65
   H+ + Phosphatidylserine (dihexadecanoyl, n-C16:0) → CO2 + Phosphatidylethanolamine (dihexadecanoyl, n-C16:0)  (cytosol)
   Genes: asd or WP_042391168.1

49. Phosphatidate phosphatase (n-C16:0), EC 3.1.3.4
   H2O + 1,2-dihexadecanoyl-sn-glycerol 3-phosphate → 1,2-Diacyl-sn-glycerol (dihexadecanoyl, n-C16:0) + Phosphate  (cytosol)
   Genes: WP_042394298.1

50. Diacylglycerol kinase (n-C16:0), EC 2.7.1.107
   1,2-Diacyl-sn-glycerol (dihexadecanoyl, n-C16:0) + ATP → ADP + H+ + 1,2-dihexadecanoyl-sn-glycerol 3-phosphate  (cytosol)
   Genes: FN633_RS15160

51. Acylphosphatase (C16:0)
   H2O + Hexadecanoyl-phosphate (n-C16:0) → 2 H+ + Hexadecanoate (n-C16:0) + Phosphate  (cytosol)
   Genes: WP_042392505.1

52. 2-acyl-glycerophospho-ethanolamine acyltransferase (n-C16:0), EC 2.3.1.40
   2-Acyl-sn-glycero-3-phosphoethanolamine (n-C16:0) + ATP + Hexadecanoate (n-C16:0) → AMP + Phosphatidylethanolamine (dihexadecanoyl, n-C16:0) + Diphosphate  (cytosol)
   Genes: WP_042387943.1

53. 2-acyl-glycerophospho-glycerol acyltransferase (n-C16:0)
   2-Acyl-sn-glycero-3-phosphoglycerol (n-C16:0) + ATP + Hexadecanoate (n-C16:0) → AMP + Phosphatidylglycerol (dihexadecanoyl, n-C16:0) + Diphosphate  (cytosol)
   Genes: WP_042387943.1

54. Acyl-(acyl carrier protein):phosphate acyltransferase (C16:1)
   H+ + Cis-hexadec-9-enoyl-[acyl-carrier protein] (n-C16:1) + Phosphate → Acyl carrier protein + Hexadecanoyl-phosphate (n-C16:1)  (cytosol)
   Genes: acpP and WP_072015268.1

55. Acyl-phosphate:glycerol-3-phosphate acyltransferase (C16:1)
   Glycerol 3-phosphate + Hexadecanoyl-phosphate (n-C16:1) → 1-hexadec-9-enoyl-sn-glycerol 3-phosphate + H+ + Phosphate  (cytosol)
   Genes: plsY

56. 1-hexadec-7-enoyl-sn-glycerol 3-phosphate O-acyltransferase (n-C16:1), EC 2.3.1.51
   1-hexadec-9-enoyl-sn-glycerol 3-phosphate + Cis-hexadec-9-enoyl-[acyl-carrier protein] (n-C16:1) → Acyl carrier protein + 1,2-dihexadec-9-enoyl-sn-glycerol 3-phosphate  (cytosol)
   Genes: WP_042390342.1

57. CDP-diacylglycerol synthetase (n-C16:1), EC 2.7.7.41
   CTP + H+ + 1,2-dihexadec-9-enoyl-sn-glycerol 3-phosphate → CDP-1,2-dihexadec-9-enoylglycerol + Diphosphate  (cytosol)
   Genes: cdsA

58. Phosphatidylglycerol synthase (n-C16:1), EC 2.7.8.5
   CDP-1,2-dihexadec-9-enoylglycerol + Glycerol 3-phosphate → CMP + H+ + Phosphatidylglycerophosphate (dihexadec-9-enoyl, n-C16:1)  (cytosol)
   Genes: pgsA

59. Phosphatidylglycerol phosphate phosphatase (n-C16:1), EC 3.1.3.27
   H2O + Phosphatidylglycerophosphate (dihexadec-9-enoyl, n-C16:1) → Phosphatidylglycerol (dihexadec-9-enoyl, n-C16:1) + Phosphate  (cytosol)
   Genes: WP_042391580.1 or WP_042394298.1

60. Phosphatidylserine syntase (n-C16:1), EC 2.7.8.8
   CDP-1,2-dihexadec-9-enoylglycerol + L-Serine → CMP + H+ + Phosphatidylserine (dihexadec-9-enoyl, n-C16:1)  (cytosol)
   Genes: WP_042395477.1

61. Phosphatidylserine decarboxylase (n-C16:1), EC 4.1.1.65
   H+ + Phosphatidylserine (dihexadec-9-enoyl, n-C16:1) → CO2 + Phosphatidylethanolamine (dihexadec-9enoyl, n-C16:1)  (cytosol)
   Genes: asd or WP_042391168.1

62. Phosphatidate phosphatase (n-C16:1)
   H2O + 1,2-dihexadec-9-enoyl-sn-glycerol 3-phosphate → 1,2-Diacyl-sn-glycerol (dihexadec-9-enoyl, n-C16:1) + Phosphate  (cytosol)
   Genes: WP_042394298.1

63. Diacylglycerol kinase (n-C16:1)
   1,2-Diacyl-sn-glycerol (dihexadec-9-enoyl, n-C16:1) + ATP → ADP + H+ + 1,2-dihexadec-9-enoyl-sn-glycerol 3-phosphate  (cytosol)
   Genes: FN633_RS15160

64. Acylphosphatase (C16:1)
   H2O + Hexadecanoyl-phosphate (n-C16:1) → 2 H+ + Hexadecenoate (n-C16:1) + Phosphate  (cytosol)
   Genes: WP_042392505.1

65. 2-acyl-glycerophospho-ethanolamine acyltransferase (n-C16:1)
   2-Acyl-sn-glycero-3-phosphoethanolamine (n-C16:1) + ATP + Hexadecenoate (n-C16:1) → AMP + Phosphatidylethanolamine (dihexadec-9enoyl, n-C16:1) + Diphosphate  (cytosol)
   Genes: WP_042387943.1

66. 2-acyl-glycerophospho-glycerol acyltransferase (n-C16:1)
   2-Acyl-sn-glycero-3-phosphoglycerol (n-C16:1) + ATP + Hexadecenoate (n-C16:1) → AMP + Phosphatidylglycerol (dihexadec-9-enoyl, n-C16:1) + Diphosphate  (cytosol)
   Genes: WP_042387943.1

67. Acyl-(acyl carrier protein):phosphate acyltransferase (C18:0)
   H+ + Octadecanoyl-ACP (n-C18:0ACP) + Phosphate → Acyl carrier protein + Octadecanoyl-phosphate (n-C18:0)  (cytosol)
   Genes: acpP and WP_072015268.1

68. Acyl-phosphate:glycerol-3-phosphate acyltransferase (C18:0)
   Glycerol 3-phosphate + Octadecanoyl-phosphate (n-C18:0) → 1-octadecanoyl-sn-glycerol 3-phosphate + H+ + Phosphate  (cytosol)
   Genes: plsY

69. 1-octadecanoyl-sn-glycerol 3-phosphate O-acyltransferase (n-C18:0), EC 2.3.1.51
   1-octadecanoyl-sn-glycerol 3-phosphate + Octadecanoyl-ACP (n-C18:0ACP) → Acyl carrier protein + 1,2-dioctadecanoyl-sn-glycerol 3-phosphate  (cytosol)
   Genes: WP_042390342.1

70. CDP-diacylglycerol synthetase (n-C18:0), EC 2.7.7.41
   CTP + H+ + 1,2-dioctadecanoyl-sn-glycerol 3-phosphate → CDP-1,2-dioctadecanoylglycerol + Diphosphate  (cytosol)
   Genes: cdsA

71. Phosphatidylglycerol synthase (n-C18:0), EC 2.7.8.5
   CDP-1,2-dioctadecanoylglycerol + Glycerol 3-phosphate → CMP + H+ + Phosphatidylglycerophosphate (dioctadecanoyl, n-C18:0)  (cytosol)
   Genes: pgsA

72. Phosphatidylglycerol phosphate phosphatase (n-C18:0), EC 3.1.3.27
   H2O + Phosphatidylglycerophosphate (dioctadecanoyl, n-C18:0) → Phosphatidylglycerol (dioctadecanoyl, n-C18:0) + Phosphate  (cytosol)
   Genes: WP_042391580.1 or WP_042394298.1

73. Phosphatidylserine syntase (n-C18:0), EC 2.7.8.8
   CDP-1,2-dioctadecanoylglycerol + L-Serine → CMP + H+ + Phosphatidylserine (dioctadecanoyl, n-C18:0)  (cytosol)
   Genes: WP_042395477.1

74. Phosphatidylserine decarboxylase (n-C18:0), EC 4.1.1.65
   H+ + Phosphatidylserine (dioctadecanoyl, n-C18:0) → CO2 + Phosphatidylethanolamine (dioctadecanoyl, n-C18:0)  (cytosol)
   Genes: asd or WP_042391168.1

75. Phosphatidate phosphatase (n-C18:0)
   H2O + 1,2-dioctadecanoyl-sn-glycerol 3-phosphate → 1,2-Diacyl-sn-glycerol (dioctadecanoyl, n-C18:0) + Phosphate  (cytosol)
   Genes: WP_042394298.1

76. Diacylglycerol kinase (n-C18:0)
   1,2-Diacyl-sn-glycerol (dioctadecanoyl, n-C18:0) + ATP → ADP + H+ + 1,2-dioctadecanoyl-sn-glycerol 3-phosphate  (cytosol)
   Genes: FN633_RS15160

77. Acylphosphatase (C18:0)
   H2O + Octadecanoyl-phosphate (n-C18:0) → 2 H+ + Octadecanoate (n-C18:0) + Phosphate  (cytosol)
   Genes: WP_042392505.1

78. 2-acyl-glycerophospho-ethanolamine acyltransferase (n-C18:0), EC 2.3.1.40
   2-Acyl-sn-glycero-3-phosphoethanolamine (n-C18:0) + ATP + Octadecanoate (n-C18:0) → AMP + Phosphatidylethanolamine (dioctadecanoyl, n-C18:0) + Diphosphate  (cytosol)
   Genes: WP_042387943.1

79. 2-acyl-glycerophospho-glycerol acyltransferase (n-C18:0)
   2-Acyl-sn-glycero-3-phosphoglycerol (n-C18:0) + ATP + Octadecanoate (n-C18:0) → AMP + Phosphatidylglycerol (dioctadecanoyl, n-C18:0) + Diphosphate  (cytosol)
   Genes: WP_042387943.1

80. Acyl-(acyl carrier protein):phosphate acyltransferase (C18:1)
   H+ + Cis-octadec-11-enoyl-[acyl-carrier protein] (n-C18:1) + Phosphate → Acyl carrier protein + Octadecanoyl-phosphate (n-C18:1)  (cytosol)
   Genes: acpP and WP_072015268.1

81. Acyl-phosphate:glycerol-3-phosphate acyltransferase (C18:1)
   Glycerol 3-phosphate + Octadecanoyl-phosphate (n-C18:1) → 1-octadec-11-enoyl-sn-glycerol 3-phosphate + H+ + Phosphate  (cytosol)
   Genes: plsY

82. 1-octadec-7-enoyl-sn-glycerol 3-phosphate O-acyltransferase (n-C18:1), EC 2.3.1.51
   1-octadec-11-enoyl-sn-glycerol 3-phosphate + Cis-octadec-11-enoyl-[acyl-carrier protein] (n-C18:1) → Acyl carrier protein + 1,2-dioctadec-11-enoyl-sn-glycerol 3-phosphate  (cytosol)
   Genes: WP_042390342.1

83. CDP-diacylglycerol synthetase (n-C18:1), EC 2.7.7.41
   CTP + H+ + 1,2-dioctadec-11-enoyl-sn-glycerol 3-phosphate → CDP-1,2-dioctadec-11-enoylglycerol + Diphosphate  (cytosol)
   Genes: cdsA

84. Phosphatidylglycerol synthase (n-C18:1), EC 2.7.8.5
   CDP-1,2-dioctadec-11-enoylglycerol + Glycerol 3-phosphate → CMP + H+ + Phosphatidylglycerophosphate (dioctadec-11-enoyl, n-C18:1)  (cytosol)
   Genes: pgsA

85. Phosphatidylglycerol phosphate phosphatase (n-C18:1), EC 3.1.3.27
   H2O + Phosphatidylglycerophosphate (dioctadec-11-enoyl, n-C18:1) → Phosphatidylglycerol (dioctadec-11-enoyl, n-C18:1) + Phosphate  (cytosol)
   Genes: WP_042391580.1 or WP_042394298.1

86. Phosphatidylserine syntase (n-C18:1), EC 2.7.8.8
   CDP-1,2-dioctadec-11-enoylglycerol + L-Serine → CMP + H+ + Phosphatidylserine (dioctadec-11-enoyl, n-C18:1)  (cytosol)
   Genes: WP_042395477.1

87. Phosphatidylserine decarboxylase (n-C18:1), EC 4.1.1.65
   H+ + Phosphatidylserine (dioctadec-11-enoyl, n-C18:1) → CO2 + Phosphatidylethanolamine (dioctadec-11-enoyl, n-C18:1)  (cytosol)
   Genes: asd or WP_042391168.1

88. Phosphatidate phosphatase (n-C18:1)
   H2O + 1,2-dioctadec-11-enoyl-sn-glycerol 3-phosphate → 1,2-Diacyl-sn-glycerol (dioctadec-11-enoyl, n-C18:1) + Phosphate  (cytosol)
   Genes: WP_042394298.1

89. Diacylglycerol kinase (n-C18:1)
   1,2-Diacyl-sn-glycerol (dioctadec-11-enoyl, n-C18:1) + ATP → ADP + H+ + 1,2-dioctadec-11-enoyl-sn-glycerol 3-phosphate  (cytosol)
   Genes: FN633_RS15160

90. Acylphosphatase (C18:1)
   H2O + Octadecanoyl-phosphate (n-C18:1) → 2 H+ + Octadecenoate (n-C18:1) + Phosphate  (cytosol)
   Genes: WP_042392505.1

91. 2-acyl-glycerophospho-ethanolamine acyltransferase (n-C18:1)
   2-Acyl-sn-glycero-3-phosphoethanolamine (n-C18:1) + ATP + Octadecenoate (n-C18:1) → AMP + Phosphatidylethanolamine (dioctadec-11-enoyl, n-C18:1) + Diphosphate  (cytosol)
   Genes: WP_042387943.1

92. 2-acyl-glycerophospho-glycerol acyltransferase (n-C18:1)
   2-Acyl-sn-glycero-3-phosphoglycerol (n-C18:1) + ATP + Octadecenoate (n-C18:1) → AMP + Phosphatidylglycerol (dioctadec-11-enoyl, n-C18:1) + Diphosphate  (cytosol)
   Genes: WP_042387943.1

93. Aldose reductase (acetol)
   Acetol + H+ + NADH → (R)-Propane-1,2-diol + NAD+  (cytosol)

94. Glycerol-3-phosphate dehydrogenase (NADP), EC 1.1.1.94
   Dihydroxyacetone phosphate + H+ + NADPH → Glycerol 3-phosphate + NADP+  (cytosol)
   Genes: WP_042393298.1

95. Glycerol-3-phosphate acyltransferase (C12:0), EC 2.3.1.15
   Dodecanoyl-ACP (n-C12:0ACP) + Glycerol 3-phosphate → 1-dodecanoyl-sn-glycerol 3-phosphate + Acyl carrier protein  (cytosol)
   Genes: WP_042388886.1 or (WP_042388886.1 and acpP)

96. Glycerol-3-phosphate acyltransferase (C14:0), EC 2.3.1.15
   Glycerol 3-phosphate + Myristoyl-ACP (n-C14:0ACP) → 1-tetradecanoyl-sn-glycerol 3-phosphate + Acyl carrier protein  (cytosol)
   Genes: WP_042388886.1 or (WP_042388886.1 and acpP)

97. Glycerol-3-phosphate acyltransferase (C14:1), EC 2.3.1.15
   Glycerol 3-phosphate + Cis-tetradec-7-enoyl-[acyl-carrier protein] (n-C14:1) → 1-tetradec-7-enoyl-sn-glycerol 3-phosphate + Acyl carrier protein  (cytosol)
   Genes: WP_042388886.1 or (WP_042388886.1 and acpP)

98. Glycerol-3-phosphate acyltransferase (C16:0), EC 2.3.1.15
   Glycerol 3-phosphate + Palmitoyl-ACP (n-C16:0ACP) → 1-hexadecanoyl-sn-glycerol 3-phosphate + Acyl carrier protein  (cytosol)
   Genes: WP_042388886.1 or (WP_042388886.1 and acpP)

99. Glycerol-3-phosphate acyltransferase (C16:1), EC 2.3.1.15
   Glycerol 3-phosphate + Cis-hexadec-9-enoyl-[acyl-carrier protein] (n-C16:1) → 1-hexadec-9-enoyl-sn-glycerol 3-phosphate + Acyl carrier protein  (cytosol)
   Genes: WP_042388886.1 or (WP_042388886.1 and acpP)

100. Glycerol-3-phosphate acyltransferase (C18:0), EC 2.3.1.15
   Glycerol 3-phosphate + Octadecanoyl-ACP (n-C18:0ACP) → 1-octadecanoyl-sn-glycerol 3-phosphate + Acyl carrier protein  (cytosol)
   Genes: WP_042388886.1 or (WP_042388886.1 and acpP)

101. Glycerol-3-phosphate acyltransferase (C18:1), EC 2.3.1.15
   Glycerol 3-phosphate + Cis-octadec-11-enoyl-[acyl-carrier protein] (n-C18:1) → 1-octadec-11-enoyl-sn-glycerol 3-phosphate + Acyl carrier protein  (cytosol)
   Genes: WP_042388886.1 or (WP_042388886.1 and acpP)

102. Glycerophosphodiester phosphodiesterase (Glycerophosphocholine), EC 3.1.4.46
   Sn-Glycero-3-phosphocholine + H2O → Choline + Glycerol 3-phosphate + H+  (cytosol)
   Genes: WP_042393191.1

103. Glycerophosphodiester phosphodiesterase (Glycerophosphoserine), EC 3.1.4.46
   Glycerophosphoserine + H2O → Glycerol 3-phosphate + H+ + L-Serine  (cytosol)
   Genes: WP_042393191.1

104. Glycerophosphodiester phosphodiesterase (Glycerophosphoinositol), EC 3.1.4.44
   Sn-Glycero-3-phospho-1-inositol + H2O → Glycerol 3-phosphate + H+ + Myo-Inositol  (cytosol)
   Genes: WP_042393191.1

105. Lysophospholipase L2 (2-acylglycerophosphotidate, n-C12:0), EC 3.1.1.5
   2-dodecanoyl-sn-glycerol 3-phosphate + H2O → Dodecanoate (n-C12:0) + Glycerol 3-phosphate + 2 H+  (cytosol)
   Genes: WP_042394901.1

106. Lysophospholipase L2 (2-acylglycerophosphotidate, n-C14:0), EC 3.1.1.5
   2-tetradecanoyl-sn-glycerol 3-phosphate + H2O → Glycerol 3-phosphate + 2 H+ + Tetradecanoate (n-C14:0)  (cytosol)
   Genes: WP_042394901.1

107. Lysophospholipase L2 (2-acylglycerophosphotidate, n-C14:1), EC 3.1.1.5
   2-tetradec-7-enoyl-sn-glycerol 3-phosphate + H2O → Glycerol 3-phosphate + 2 H+ + Tetradecenoate (n-C14:1)  (cytosol)
   Genes: WP_042394901.1

108. Lysophospholipase L2 (2-acylglycerophosphotidate, n-C16:0), EC 3.1.1.5
   2-hexadecanoyl-sn-glycerol 3-phosphate + H2O → Glycerol 3-phosphate + 2 H+ + Hexadecanoate (n-C16:0)  (cytosol)
   Genes: WP_042394901.1

109. Lysophospholipase L2 (2-acylglycerophosphotidate, n-C16:1)
   2-hexadec-9-enoyl-sn-glycerol 3-phosphate + H2O → Glycerol 3-phosphate + 2 H+ + Hexadecenoate (n-C16:1)  (cytosol)
   Genes: WP_042394901.1

110. Lysophospholipase L2 (2-acylglycerophosphotidate, n-C18:0), EC 3.1.1.5
   2-octadecanoyl-sn-glycerol 3-phosphate + H2O → Glycerol 3-phosphate + 2 H+ + Octadecanoate (n-C18:0)  (cytosol)
   Genes: WP_042394901.1

111. Lysophospholipase L2 (2-acylglycerophosphotidate, n-C18:1)
   2-octadec-11-enoyl-sn-glycerol 3-phosphate + H2O → Glycerol 3-phosphate + 2 H+ + Octadecenoate (n-C18:1)  (cytosol)
   Genes: WP_042394901.1